Pathway: Cysteine and methionine metabolism - Leuconostoc lactis
KEGG pathway llf00270
Organism: Leuconostoc lactis (Prokaryotes > Bacteria > Bacilli > Leuconostoc)
Genes are placed on KEGG's reference pathway by orthology. The organism may not use every step.
Class: Metabolism > Amino acid metabolism

Methionine biosynthesis, aspartate => homoserine => methionine (module M00017, partly present)
1) L-Aspartate => 4-Phospho-L-aspartate. ATP + L-Aspartate <=> ADP + 4-Phospho-L-aspartate (R00480, EC 2.7.2.4). Catalysed by aspartate kinase: BCR17_00490.
2) 4-Phospho-L-aspartate => L-Aspartate 4-semialdehyde. L-Aspartate 4-semialdehyde + Orthophosphate + NADP+ <=> 4-Phospho-L-aspartate + NADPH + H+ (R02291, EC 1.2.1.11). Catalysed by aspartate-semialdehyde dehydrogenase: BCR17_03520.
3) L-Aspartate 4-semialdehyde <=> L-Homoserine. L-Homoserine + NAD+ <=> L-Aspartate 4-semialdehyde + NADH + H+ (R01773, EC 1.1.1.3). Catalysed by homoserine dehydrogenase: BCR17_00480. Alternatively: L-Homoserine + NADP+ <=> L-Aspartate 4-semialdehyde + NADPH + H+ (R01775, EC 1.1.1.3). Catalysed by homoserine dehydrogenase: BCR17_00480.
4) L-Homoserine <=> O-Succinyl-L-homoserine. Succinyl-CoA + L-Homoserine <=> CoA + O-Succinyl-L-homoserine (R01777, EC 2.3.1.46). Catalysed by homoserine O-succinyltransferase/O-acetyltransferase: BCR17_05255.
5) O-Succinyl-L-homoserine => L-Cystathionine. O-Succinyl-L-homoserine + L-Cysteine <=> L-Cystathionine + Succinate (R03260, EC 2.5.1.48). Catalysed by cystathionine gamma-synthase: BCR17_05260.
6) From the product of step 3: L-Homoserine => O-Phospho-L-homoserine. ATP + L-Homoserine <=> ADP + O-Phospho-L-homoserine (R01771, EC 2.7.1.39). Catalysed by homoserine kinase: BCR17_00485.
7) O-Phospho-L-homoserine => L-Cystathionine. Reaction R13363. No gene is listed for this step.
8) L-Cystathionine => L-Homocysteine. L-Cystathionine + H2O <=> L-Homocysteine + Ammonia + Pyruvate (R01286, EC 4.4.1.13). Catalysed by cysteine-S-conjugate beta-lyase: BCR17_05265.
9) L-Homocysteine => L-Methionine. Reaction R00946 or R04405. No gene is listed for this step.

Cysteine biosynthesis, methionine => cysteine (module M00609, partly present)
1) L-Methionine => S-Adenosyl-L-methionine. Orthophosphate + Diphosphate + S-Adenosyl-L-methionine <=> ATP + L-Methionine + H2O (R00177, EC 2.5.1.6). Catalysed by S-adenosylmethionine synthetase: BCR17_05700.
2) S-Adenosyl-L-methionine => S-Adenosyl-L-homocysteine. Reaction R10404. No gene is listed for this step.
3) S-Adenosyl-L-homocysteine => S-Ribosyl-L-homocysteine. S-Adenosyl-L-homocysteine + H2O <=> S-Ribosyl-L-homocysteine + Adenine (R00194, EC 3.2.2.9). Catalysed by adenosylhomocysteine nucleosidase: BCR17_06905.
4) S-Ribosyl-L-homocysteine => L-Homocysteine. S-Ribosyl-L-homocysteine <=> (S)-4,5-Dihydroxypentane-2,3-dione + L-Homocysteine (R01291, EC 4.4.1.21). Catalysed by S-ribosylhomocysteine lyase: BCR17_05280.
5) L-Homocysteine => L-Cystathionine. Reaction R10305. No gene is listed for this step.
6) L-Cystathionine <=> L-Cysteine. Reaction R01001. No gene is listed for this step.

Further reactions
* 5'-Methylthioadenosine => 5-Methylthio-D-ribose. 5'-Methylthioadenosine + H2O <=> Adenine + 5-Methylthio-D-ribose (R01401, EC 3.2.2.9). Catalysed by adenosylhomocysteine nucleosidase: BCR17_06905.
* 4-Methylthio-2-oxobutanoic acid <=> L-Methionine. L-Glutamine + 4-Methylthio-2-oxobutanoic acid <=> 2-Oxoglutaramate + L-Methionine (R12507, EC 2.6.1.117). Catalysed by L-glutamine---4-(methylsulfanyl)-2-oxobutanoate aminotransferase: BCR17_04045.
* L-Serine <=> O-Acetyl-L-serine. L-Serine + Acetyl-CoA <=> O-Acetyl-L-serine + CoA (R00586, EC 2.3.1.30). Catalysed by serine O-acetyltransferase: BCR17_06615.
* L-Homoserine => O-Acetyl-L-homoserine. Acetyl-CoA + L-Homoserine <=> CoA + O-Acetyl-L-homoserine (R01776, EC 2.3.1.31). Catalysed by homoserine O-succinyltransferase/O-acetyltransferase: BCR17_05255.
* O-Acetyl-L-homoserine => L-Homocysteine. O-Acetyl-L-homoserine + Thiosulfate + Thioredoxin + H+ <=> L-Homocysteine + Sulfite + Thioredoxin disulfide + Acetate (R02026). Catalysed by cystathionine gamma-synthase: BCR17_05260.
* O-Acetyl-L-homoserine => L-Cystathionine. O-Acetyl-L-homoserine + L-Cysteine <=> L-Cystathionine + Acetate (R03217, EC 2.5.1.48). Catalysed by cystathionine gamma-synthase: BCR17_05260.
* O-Succinyl-L-homoserine => 2-Oxobutanoate. O-Succinyl-L-homoserine + H2O <=> 2-Oxobutanoate + Succinate + Ammonia (R00999, EC 2.5.1.48). Catalysed by cystathionine gamma-synthase: BCR17_05260.
* 2-Oxobutanoate <=> (S)-2-Aminobutanoate. (S)-2-Aminobutanoate + 2-Oxoglutarate <=> 2-Oxobutanoate + L-Glutamate (R10991, EC 2.6.1.42). Catalysed by branched-chain amino acid aminotransferase: BCR17_07320.
* O-Succinyl-L-homoserine => L-Homocysteine. O-Succinyl-L-homoserine + Hydrogen sulfide <=> L-Homocysteine + Succinate (R01288, EC 2.5.1.48). Catalysed by cystathionine gamma-synthase: BCR17_05260.
* L-Cysteine <=> Pyruvate. L-Cysteine + H2O <=> Hydrogen sulfide + Pyruvate + Ammonia (R00782, EC 4.4.1.13). Catalysed by cysteine-S-conjugate beta-lyase: BCR17_05265.
* Mercaptopyruvate => 3-Mercaptolactate. 3-Mercaptolactate + NAD+ <=> Mercaptopyruvate + NADH + H+ (R03104, EC 1.1.1.27). Catalysed by L-lactate dehydrogenase: BCR17_04360.
* L-Cystine => Thiocysteine. L-Cystine + H2O <=> Pyruvate + Ammonia + Thiocysteine (R02408, EC 4.4.1.13). Catalysed by cysteine-S-conjugate beta-lyase: BCR17_05265.
* O-Phospho-L-serine <=> 3-Phosphonooxypyruvate. O-Phospho-L-serine + 2-Oxoglutarate <=> 3-Phosphonooxypyruvate + L-Glutamate (R04173, EC 2.6.1.52). Catalysed by phosphoserine aminotransferase: BCR17_01350.
* 3-Phosphonooxypyruvate <=> 3-Phospho-D-glycerate. 3-Phospho-D-glycerate + NAD+ <=> 3-Phosphonooxypyruvate + NADH + H+ (R01513, EC 1.1.1.95). Catalysed by D-3-phosphoglycerate dehydrogenase / 2-oxoglutarate reductase: BCR17_01345, BCR17_02390.
* L-Methionine S-oxide => L-Methionine. L-Methionine + Thioredoxin disulfide + H2O <=> L-Methionine S-oxide + Thioredoxin (R02025, EC 1.8.4.14). Catalysed by L-methionine (R)-S-oxide reductase: BCR17_01925.
